# Protein biosynthesis > translation initiation > Pre-Initiation Complex (PIC) module > eIF3 mRNA-to-PIC binding complex > component eIF3i

Organism: Sorghum bicolor
Source: MapMan bin assignment (PLAZA 5.0)

Genes assigned to this bin (1):
- LOC8081165 (eukaryotic translation initiation factor 3 subunit I)

Identifier: 17.4.1.3.9
Parent bin: Protein biosynthesis > translation initiation > Pre-Initiation Complex (PIC) module > eIF3 mRNA-to-PIC binding complex
